Aminosugar metabolism in Ruminiclostridium thermocellum ATCC 27405
Subsystem of AGORA2 Ruminiclostridium thermocellum ATCC 27405, a genome-scale metabolic model of Ruminiclostridium thermocellum ATCC 27405, version 2.01. It holds 12 reactions and 15 genes.

- N-acetyl-D-glucosamine 6-phosphate(2-) + H2O => Acetate + D-Glucosamine 6-phosphate in the cytosol. N-Acetylglucosamine-6-Phosphate Deacetylase (EC 3.5.1.25), encoded by nagA [CTHE_RS11390].
- N,N-diacetylchitobiose + H2O <=> 2 N-acetyl-D-glucosamine in the cytosol. Hexosaminidase (EC 3.2.1.52), encoded by CTHE_RS01670.
- CDPglucose => CDP-4-dehydro-6-deoxy-D-glucose + H2O in the cytosol. CDPglucose 4,6-hydro-lyase (EC 4.2.1.45), encoded by rfbG [CTHE_RS13370].
- D-Fructose 6-phosphate + L-glutamine => D-Glucosamine 6-phosphate + L-glutamate in the cytosol. Glutamine-Fructose-6-Phosphate Transaminase (EC 2.6.1.16), encoded by glmS [CTHE_RS06055].
- N-Acetyl-D-glucosamine 1-phosphate + H+ + UTP => Diphosphate + UDP-N-acetyl-alpha-D-glucosamine(2-) in the cytosol. UDP-N-Acetylglucosamine Diphosphorylase (EC 2.7.7.23), encoded by glmU [CTHE_RS13715] and glmU [CTHE_RS13715].
- UDP-N-acetyl-alpha-D-glucosamine(2-) <=> UDP-N-acetyl-D-mannosamine in the cytosol. UDP-N-acetylglucosamine 2-epimerase (EC 5.1.3.14), encoded by wecB [CTHE_RS13575].
- UDP-N-acetyl-D-mannosamine + Undecaprenyl diphospho N-acetyl-glucosamine <=> N-Acetyl-beta-D-mannosaminyl-1,4-N-acetyl-D- glucosaminyldiphosphoundecaprenol + H+ + UDP in the cytosol. beta-1,4-N-acetylmannosaminyltransferase (EC 2.4.1.187), encoded by CTHE_RS14110.
- H2O + UDP-N-acetyl-alpha-D-glucosamine(2-) <=> N-acetyl-D-mannosamine + H+ + UDP in the cytosol. UDP-N-acetyl-D-glucosamine 2-epimerase (Hydrolysis) (EC 3.2.1.183, 5.1.3.14, 5.1.3.7), encoded by wecB [CTHE_RS13575].
- N-acetyl-D-mannosamine + H2O + Phosphoenolpyruvate => N-acetylneuraminate + phosphate in the cytosol. N-acetylneuraminate synthase (EC 2.5.1.56, 4.1.3.19), encoded by pseI [CTHE_RS11595].
- N-acetylneuraminate + CTP => CMP-N-acetyl-beta-neuraminate(2-) + Diphosphate in the cytosol. CMP Sialic Acid Synthase (EC 2.7.7.43), encoded by pseG [CTHE_RS11560].
- UDP-N-acetyl-alpha-D-glucosamine(2-) <=> UDP-N-acetyl-D-galactosamine(2-) in the cytosol. UDP-N-Acetylglucosamine 4-Epimerase (EC 5.1.3.7), encoded by galE [CTHE_RS00960] or CTHE_RS11550 or CTHE_RS13355 or CTHE_RS13795.
- Phosphoenolpyruvate + UDP-N-acetyl-alpha-D-glucosamine(2-) <=> phosphate + UDP-N-acetyl-3-O-(1-carboxyvinyl)-D-glucosamine in the cytosol. UDP-N-acetylglucosamine 1-carboxyvinyltransferase (EC 2.5.1.7), encoded by CTHE_RS05040 or murA [CTHE_RS02290] or murA [CTHE_RS12115] or murA [CTHE_RS13645].

Genes: pseI, nagA, CTHE_RS01670, rfbG, pseG, glmS, CTHE_RS14110, wecB, galE, CTHE_RS11550, CTHE_RS13355, CTHE_RS13795, CTHE_RS05040, murA, glmU